MapMan bin: Protein biosynthesis > aminoacyl-tRNA synthetase activities > cysteine-tRNA ligase
Species: Oryza sativa ssp. indica
Database: MapMan bin assignment (PLAZA 5.0)
Identifier: 17.2.5
Parent bin: Protein biosynthesis > aminoacyl-tRNA synthetase activities

Genes assigned to this bin (2):
- OsR498G0305217400.01
- OsR498G0917940000.01
